Organism: Escherichia coli Nissle 1917
Source: ECOL316435-WGSCyc 22.0 (computationally predicted pathway/genome database)

Reactions in order:
1. coenzyme A + acetate + ATP => acetyl-CoA + diphosphate + AMP (EC 6.2.1.1)
   enzyme: Acetyl-coenzyme A synthetase, encoded by GNBM-3771

Genes (1): GNBM-3771

Pathway name: acetate conversion to acetyl-CoA

Identifier: PWY0-1313
Pathway class: Carboxylates Degradation
Part of: superpathway of acetate utilization and formation
Evidence: computational
